MapMan bin: Coenzyme metabolism > biotin biosynthesis > 7-keto-8-aminopelargonic acid (KAPA) synthase
Species: Lolium perenne
Database: MapMan bin assignment (PLAZA 5.0)
Identifier: 7.6.1
Parent bin: Coenzyme metabolism > biotin biosynthesis

Genes assigned to this bin (1):
- V3.Lp_chr1_0G11088
